Pathway: Caprolactam degradation - Gordonia jinghuaiqii
KEGG pathway gji00930
Organism: Gordonia jinghuaiqii (Prokaryotes > Bacteria > Actinomycetota > Gordonia)
Genes are placed on KEGG's reference pathway by orthology. The organism may not use every step.
Class: Metabolism > Xenobiotics biodegradation and metabolism

[Reactions]
- Adipyl-CoA => 5-Carboxy-2-pentenoyl-CoA. Adipyl-CoA + FAD <=> 5-Carboxy-2-pentenoyl-CoA + FADH2 (R06943, EC 1.3.99.-). Catalysed by acyl-CoA dehydrogenase: H1R19_01450, H1R19_07385.
- 5-Carboxy-2-pentenoyl-CoA => (3S)-3-Hydroxyadipyl-CoA. 5-Carboxy-2-pentenoyl-CoA + H2O <=> (3S)-3-Hydroxyadipyl-CoA (R06942, EC 4.2.1.17). Catalysed by enoyl-CoA hydratase: H1R19_03865, H1R19_15870, H1R19_20035; 3-hydroxyacyl-CoA dehydrogenase / enoyl-CoA hydratase / 3-hydroxybutyryl-CoA epimerase: H1R19_21450.
- (3S)-3-Hydroxyadipyl-CoA => 3-Oxoadipyl-CoA. (3S)-3-Hydroxyadipyl-CoA + NAD+ <=> 3-Oxoadipyl-CoA + NADH + H+ (R06941, EC 1.1.1.35). Catalysed by 3-hydroxyacyl-CoA dehydrogenase / enoyl-CoA hydratase / 3-hydroxybutyryl-CoA epimerase: H1R19_21450.
- Cyclohexane => Cyclohexanol. Cyclohexane + Oxygen + NADH + H+ <=> Cyclohexanol + NAD+ + H2O (R06945, EC 1.14.15.3). Catalysed by alkane 1-monooxygenase: H1R19_14075.
